One subsystem of Gut microbiome atlas model msp_1560, a genome-scale metabolic model of unclassified Muribaculaceae (metagenomic species pangenome msp_1560): 8 reactions.
The model file names no subsystems; reactions are grouped by the subsystem or pathway that their identifiers have in BiGG, VMH, KEGG or MetaCyc, so a group may be only a fragment of its pathway.

1. GTP 7,8-8,9-dihydrolase, EC 3.5.4.16
   H2O + GTP -> Formamidopyrimidine nucleoside triphosphate  (cytosol)

2. Formamidopyrimidine nucleoside triphosphate 7,8-8,9-dihydrolase, EC 3.5.4.16
   H2O + Formamidopyrimidine nucleoside triphosphate <-> Formate + H+ + 2,5-Diaminopyrimidine nucleoside triphosphate  (cytosol)

3. GTP 7,8-8,9-dihydrolase, EC 3.5.4.16, 6.-.-.-
   2,5-Diaminopyrimidine nucleoside triphosphate <-> 2,5-Diamino-6-(5'-triphosphoryl-3',4'-trihydroxy-2'-oxopentyl)- amino-4-oxopyrimidine  (cytosol)

4. 2-Amino-4-hydroxy-6-(erythro-1,2,3-trihydroxypropyl), EC 3.5.4.16
   2,5-Diamino-6-(5'-triphosphoryl-3',4'-trihydroxy-2'-oxopentyl)- amino-4-oxopyrimidine -> H2O + 7,8-Dihydroneopterin 3'-triphosphate  (cytosol)

5. 2-Amino-4-hydroxy-6-(erythro-1,2,3-trihydroxypropyl), EC 4.2.3.12
   7,8-Dihydroneopterin 3'-triphosphate <-> H+ + Triphosphate + 6-Pyruvoyltetrahydropterin  (cytosol)

6. 2-Amino-4-hydroxy-6-(erythro-1,2,3-trihydroxypropyl), EC 3.1.3.1
   3 H2O + 7,8-Dihydroneopterin 3'-triphosphate -> 3 Phosphate + 3 H+ + Dihydroneopterin  (cytosol)

7. Tetrahydrofolate:L-glutamate gamma-ligase (ADP-forming), EC 6.3.2.17
   ATP + L-Glutamate + Tetrahydrofolate -> ADP + Phosphate + H+ + THF-L-glutamate  (cytosol)

8. 7,8-dihydropteroate:L-glutamate ligase (ADP-forming), EC 6.3.2.12, 6.3.2.17
   ATP + L-Glutamate + Dihydropteroate -> ADP + Phosphate + H+ + Dihydrofolate  (cytosol)

Subsystem: Folate biosynthesis